# Amino acid metabolism > biosynthesis > glutamate family > histidine > imidazoleglycerol-phosphate synthase

Organism: Spirodela polyrhiza
Source: MapMan bin assignment (PLAZA 5.0)

Genes assigned to this bin (1):
- Spipo20G0006900

Identifier: 4.1.1.2.5
Parent bin: Amino acid metabolism > biosynthesis > glutamate family > histidine
